guanosine deoxyribonucleotides de novo biosynthesis I

Organism: Marchantia polymorpha
Source: MpolymorphaCyc enzyme list, placed on PMN pathways by enzyme name (computationally predicted pathway/genome database)

Identifier: PWY-7226
Pathway class: Guanosine Deoxyribonucleotide De Novo Biosynthesis
Part of: superpathway of purine nucleotides de novo biosynthesis I; superpathway of guanosine nucleotides de novo biosynthesis I
Linked pathways: GDP -> guanosine ribonucleotides de novo biosynthesis
Evidence in the reference record: experimental

Summary (from the reference record of this pathway):
Once the ribonucleoside GDP is formed (see guanosine ribonucleotides de novo biosynthesis), it can be reduced to the deoxy form dGDP by the enzyme ribonucleoside diphosphate reductase. This enzyme can only accept ribonucleoside diphosphates, and are inacative with the mono- or triphosphate forms. dGDP is phosphorylated to the DNA precursor dGTP by the broad-substrate range nucleoside diphosphate kinase. This pathway is universal, and is found in archaea, bacteria, plants, fungi and animals.

Reaction steps:
1. GDP + a reduced thioredoxin => dGDP + an oxidized thioredoxin + H2O (EC 1.17.4.1; GDPREDUCT-RXN)
   enzyme: ribonucleoside-diphosphate reductase, encoded by Mapoly0036s0151, Mapoly0028s0066
2. ATP + dGDP => ADP + dGTP (EC 2.7.4.6; DGDPKIN-RXN)
   no enzyme is linked to this step in the database

Genes (2): Mapoly0036s0151, Mapoly0028s0066
